Gut microbiome atlas model msp_1072: Aminoacyl-tRNA biosynthesis
Organism: unclassified Christensenellaceae-Catabacteriaceae (metagenomic species pangenome msp_1072)
18 reactions.
The model file names no subsystems; reactions are grouped by the subsystem or pathway that their identifiers have in BiGG, VMH, KEGG or MetaCyc, so a group may be only a fragment of its pathway.

1. L-Tyrosine:tRNA(Tyr) ligase (AMP-forming), EC 6.1.1.1
   ATP + H+ + L-Tyrosine + tRNA(Tyr) => PPi + AMP + L-Tyrosyl-tRNA(Tyr)  (cytosol)

2. L-Alanine:tRNA(Ala) ligase (AMP-forming), EC 6.1.1.7
   ATP + L-Alanine + H+ + tRNA(Ala) => PPi + AMP + L-Alanyl-tRNA  (cytosol)

3. L-Arginine:tRNA(Arg) ligase (AMP-forming), EC 6.1.1.19
   ATP + L-Arginine + H+ + tRNA(Arg) => PPi + AMP + L-Arginyl-tRNA  (cytosol)

4. L-Asparagine:tRNA(Asn) ligase (AMP-forming), EC 6.1.1.22
   ATP + H+ + L-Asparagine + tRNA(Asn) => PPi + AMP + Asn-tRNA(Asn)  (cytosol)

5. L-Cysteine:tRNA(Cys) ligase (AMP-forming), EC 6.1.1.16
   ATP + H+ + L-Cysteine + tRNA(Cys) => PPi + AMP + L-Cysteinyl-tRNA(Cys)  (cytosol)

6. L-Glutamine:tRNA(Gln) ligase (AMP-forming), EC 6.1.1.18
   ATP + L-Glutamine + H+ + tRNA(Gln) => PPi + AMP + Gln-tRNA(Gln)  (cytosol)

7. Glycine:tRNA(Gly) ligase (AMP-forming), EC 6.1.1.14
   ATP + Glycine + H+ + tRNA(Gly) => PPi + AMP + Glycyl-tRNA(Gly)  (cytosol)

8. L-Histidine:tRNA(His) ligase (AMP-forming), EC 6.1.1.21
   ATP + H+ + L-Histidine + tRNA(His) => PPi + AMP + L-Histidyl-tRNA(His)  (cytosol)

9. L-Isoleucine:tRNA(Ile) ligase (AMP-forming), EC 6.1.1.5
   ATP + H+ + L-Isoleucine + tRNA(Ile) => PPi + AMP + L-Isoleucyl-tRNA(Ile)  (cytosol)

10. L-Leucine:tRNA(Leu) ligase (AMP-forming), EC 6.1.1.4
   ATP + H+ + L-Leucine + tRNA(Leu) => PPi + AMP + L-Leucyl-tRNA  (cytosol)

11. L-Methionine:tRNAMet ligase (AMP-forming), EC 6.1.1.10
   ATP + L-Methionine + H+ + tRNA(Met) => PPi + AMP + L-Methionyl-tRNA  (cytosol)

12. L-Phenylalanine:tRNA(Ala) ligase (AMP-forming), EC 6.1.1.20
   ATP + L-Phenylalanine + H+ + tRNA(Phe) => PPi + AMP + L-Phenylalanyl-tRNA(Phe)  (cytosol)

13. L-Proline:tRNA(Pro) ligase (AMP-forming), EC 6.1.1.15
   ATP + H+ + L-Proline + tRNA(Pro) => PPi + AMP + L-Prolyl-tRNA(Pro)  (cytosol)

14. L-Serine:tRNA(Ser) ligase (AMP-forming), EC 6.1.1.11
   ATP + L-Serine + tRNA(Ser) => PPi + AMP + L-Seryl-tRNA(Ser)  (cytosol)

15. L-Threonine:tRNA(Thr) ligase (AMP-forming), EC 6.1.1.3
   ATP + L-Threonine + tRNA(Thr) => PPi + AMP + L-Threonyl-tRNA(Thr)  (cytosol)

16. L-Tryptophan -tRNA(Trp) ligase (AMP-forming), EC 6.1.1.2
   ATP + L-Tryptophan + H+ + tRNA(Trp) => PPi + AMP + L-Tryptophanyl-tRNA(Trp)  (cytosol)

17. L-Valine:tRNAVal ligase (AMP-forming), EC 6.1.1.9
   ATP + H+ + L-Valine + tRNA(Val) => PPi + AMP + L-Valyl-tRNA(Val)  (cytosol)

18. L-Aspartate:tRNA(Asp) ligase (AMP-forming), EC 6.1.1.12, 6.1.1.23
   ATP + L-Aspartate + H+ + tRNA(Asp) => PPi + AMP + L-Aspartyl-tRNA(Asp)  (cytosol)